Pathway: Phenylalanine, tyrosine and tryptophan biosynthesis - Metapseudomonas otitidis
KEGG pathway poj00400
Organism: Metapseudomonas otitidis (Prokaryotes > Bacteria > other Gammaproteobacteria > Metapseudomonas)
Derived from the reference map by orthology, which does not show that the pathway is active here.
Class: Metabolism > Amino acid metabolism

Shikimate pathway, phosphoenolpyruvate + erythrose-4P => chorismate (module M00022, complete in this genome)
1) Phosphoenolpyruvate + D-Erythrose 4-phosphate => 2-Dehydro-3-deoxy-D-arabino-heptonate 7-phosphate. Phosphoenolpyruvate + D-Erythrose 4-phosphate + H2O <=> 2-Dehydro-3-deoxy-D-arabino-heptonate 7-phosphate + Orthophosphate (R01826, EC 2.5.1.54). Catalysed by 3-deoxy-7-phosphoheptulonate synthase: PtoMrB4_08140, PtoMrB4_18420, PtoMrB4_34700.
2) 2-Dehydro-3-deoxy-D-arabino-heptonate 7-phosphate => 3-Dehydroquinate. 2-Dehydro-3-deoxy-D-arabino-heptonate 7-phosphate <=> 3-Dehydroquinate + Orthophosphate (R03083, EC 4.2.3.4). Catalysed by 3-dehydroquinate synthase: PtoMrB4_28660, aroB (PtoMrB4_52020).
3) 3-Dehydroquinate <=> 3-Dehydroshikimate. 3-Dehydroquinate <=> 3-Dehydroshikimate + H2O (R03084, EC 4.2.1.10). Catalysed by 3-dehydroquinate dehydratase II: aroQ1 (PtoMrB4_07550), aroQ2 (PtoMrB4_30520).
4) 3-Dehydroshikimate <=> Shikimate. Shikimate + NADP+ <=> 3-Dehydroshikimate + NADPH + H+ (R02413, EC 1.1.1.25). Catalysed by shikimate dehydrogenase: aroE_1 (PtoMrB4_00250), PtoMrB4_24570.
5) Shikimate => Shikimate 3-phosphate. ATP + Shikimate <=> ADP + Shikimate 3-phosphate (R02412, EC 2.7.1.71). Catalysed by shikimate kinase: aroK (PtoMrB4_52030).
6) Shikimate 3-phosphate <=> 5-O-(1-Carboxyvinyl)-3-phosphoshikimate. Phosphoenolpyruvate + Shikimate 3-phosphate <=> Orthophosphate + 5-O-(1-Carboxyvinyl)-3-phosphoshikimate (R03460, EC 2.5.1.19). Catalysed by cyclohexadieny/prephenate dehydrogenase / 3-phosphoshikimate 1-carboxyvinyltransferase: aroA (PtoMrB4_38650).
7) 5-O-(1-Carboxyvinyl)-3-phosphoshikimate => Chorismate. 5-O-(1-Carboxyvinyl)-3-phosphoshikimate <=> Chorismate + Orthophosphate (R01714, EC 4.2.3.5). Catalysed by chorismate synthase: aroC (PtoMrB4_32430).

Tryptophan biosynthesis, chorismate => tryptophan (module M00023, complete in this genome)
1) Chorismate => Anthranilate. Chorismate + Ammonia <=> Anthranilate + Pyruvate + H2O (R00985, EC 4.1.3.27). Catalysed by anthranilate synthase component I: trpE (PtoMrB4_06230); anthranilate synthase component II: trpG (PtoMrB4_06240). Alternatively: Chorismate + L-Glutamine <=> Anthranilate + Pyruvate + L-Glutamate (R00986, EC 4.1.3.27). Catalysed by anthranilate synthase component I: trpE; anthranilate synthase component II: trpG.
2) Anthranilate <=> N-(5-Phospho-D-ribosyl)anthranilate. N-(5-Phospho-D-ribosyl)anthranilate + Diphosphate <=> Anthranilate + 5-Phospho-alpha-D-ribose 1-diphosphate (R01073, EC 2.4.2.18). Catalysed by anthranilate phosphoribosyltransferase: trpD (PtoMrB4_06250).
3) N-(5-Phospho-D-ribosyl)anthranilate <=> 1-(2-Carboxyphenylamino)-1-deoxy-D-ribulose 5-phosphate (R03509, EC 5.3.1.24). Catalysed by phosphoribosylanthranilate isomerase: trpF (PtoMrB4_38190).
4) 1-(2-Carboxyphenylamino)-1-deoxy-D-ribulose 5-phosphate <=> Indoleglycerol phosphate. 1-(2-Carboxyphenylamino)-1-deoxy-D-ribulose 5-phosphate <=> Indoleglycerol phosphate + CO2 + H2O (R03508, EC 4.1.1.48). Catalysed by indole-3-glycerol phosphate synthase: trpC (PtoMrB4_06260).
5) Indoleglycerol phosphate <=> L-Tryptophan. L-Serine + Indoleglycerol phosphate <=> L-Tryptophan + D-Glyceraldehyde 3-phosphate + H2O (R02722, EC 4.2.1.20). Catalysed by tryptophan synthase alpha chain: trpA (PtoMrB4_00380); tryptophan synthase beta chain: trpB (PtoMrB4_00390).

Phenylalanine biosynthesis, chorismate => phenylpyruvate => phenylalanine (module M00024, complete in this genome)
1) Chorismate <=> Prephenate (R01715, EC 5.4.99.5). Catalysed by chorismate mutase / prephenate dehydratase: pheA (PtoMrB4_38670).
2) Prephenate => Phenylpyruvate. Prephenate <=> Phenylpyruvate + H2O + CO2 (R01373, EC 4.2.1.51). Catalysed by chorismate mutase / prephenate dehydratase: pheA.
3) Phenylpyruvate <=> L-Phenylalanine. L-Phenylalanine + 2-Oxoglutarate <=> Phenylpyruvate + L-Glutamate (R00694, EC 2.6.1.1, 2.6.1.57, 2.6.1.9). Catalysed by aspartate aminotransferase: phhC (PtoMrB4_41870); histidinol-phosphate aminotransferase: hisC1 (PtoMrB4_12110), PtoMrB4_26900, hisC2 (PtoMrB4_38660); aromatic-amino-acid transaminase: aspC (PtoMrB4_38410).

Tyrosine biosynthesis, chorismate => arogenate => tyrosine (module M00040, complete in this genome)
1) Chorismate <=> Prephenate. Reaction R01715 (pheA), as in step 1 of module M00024.
2) Prephenate => L-Arogenate. Oxaloacetate + L-Arogenate <=> L-Aspartate + Prephenate (R01731, EC 2.6.1.57). Catalysed by aromatic-amino-acid transaminase: aspC.
3) L-Arogenate => L-Tyrosine. L-Arogenate + NAD+ <=> L-Tyrosine + CO2 + NADH + H+ (R00732, EC 1.3.1.43). Catalysed by cyclohexadieny/prephenate dehydrogenase / 3-phosphoshikimate 1-carboxyvinyltransferase: aroA.

Tyrosine biosynthesis, chorismate => HPP => tyrosine (module M00025, partly present)
1) Chorismate <=> Prephenate. Reaction R01715 (pheA), as in step 1 of module M00024.
2) Prephenate <=> 3-(4-Hydroxyphenyl)pyruvate. Prephenate + NAD+ <=> 3-(4-Hydroxyphenyl)pyruvate + CO2 + NADH + H+ (R01728, EC 1.3.1.12). Catalysed by cyclohexadieny/prephenate dehydrogenase / 3-phosphoshikimate 1-carboxyvinyltransferase: aroA.
3) 3-(4-Hydroxyphenyl)pyruvate <=> L-Tyrosine. L-Tyrosine + 2-Oxoglutarate <=> 3-(4-Hydroxyphenyl)pyruvate + L-Glutamate (R00734, EC 2.6.1.1, 2.6.1.57, 2.6.1.9). Catalysed by aspartate aminotransferase: phhC; histidinol-phosphate aminotransferase: hisC1, PtoMrB4_26900, hisC2; aromatic-amino-acid transaminase: aspC.

Further reactions
  L-Arogenate => L-Phenylalanine. L-Arogenate <=> L-Phenylalanine + H2O + CO2 (R00691, EC 4.2.1.51). Catalysed by chorismate mutase / prephenate dehydratase: pheA.
  3-Dehydroshikimate => 3,4-Dihydroxybenzoate. 3-Dehydroshikimate <=> 3,4-Dihydroxybenzoate + H2O (R01627, EC 4.2.1.118). Catalysed by 3-dehydroshikimate dehydratase: PtoMrB4_30550.
  Shikimate <=> 3-Dehydroshikimate. Shikimate + NAD+ <=> 3-Dehydroshikimate + NADH + H+ (R06847, EC 1.1.1.24). Catalysed by quinate/shikimate dehydrogenase (NAD+): aroE_2 (PtoMrB4_30530).
  Indoleglycerol phosphate <=> Indole. Indoleglycerol phosphate <=> Indole + D-Glyceraldehyde 3-phosphate (R02340, EC 4.2.1.20). Catalysed by tryptophan synthase alpha chain: trpA; tryptophan synthase beta chain: trpB.
  Indole => L-Tryptophan. L-Serine + Indole <=> L-Tryptophan + H2O (R00674, EC 4.2.1.20). Catalysed by tryptophan synthase alpha chain: trpA; tryptophan synthase beta chain: trpB.
  L-Phenylalanine => L-Tyrosine. Tetrahydrobiopterin + L-Phenylalanine + Oxygen <=> Dihydrobiopterin + L-Tyrosine + H2O (R01795, EC 1.14.16.1). Catalysed by phenylalanine-4-hydroxylase: phhA (PtoMrB4_41850).
  Quinate <=> 3-Dehydroquinate. Quinate + NAD+ <=> 3-Dehydroquinate + NADH + H+ (R01872, EC 1.1.1.24). Catalysed by quinate/shikimate dehydrogenase (NAD+): aroE_2.

Modules complete in this genome
  Shikimate pathway, phosphoenolpyruvate + erythrose-4P => chorismate (M00022)
  Tryptophan biosynthesis, chorismate => tryptophan (M00023)
  Phenylalanine biosynthesis, chorismate => phenylpyruvate => phenylalanine (M00024)
  Tyrosine biosynthesis, chorismate => arogenate => tyrosine (M00040)
